Organism: Pirellulimonas nuda. Proteins placed by automatic annotation (unreviewed entries).

Sub-pathway: thiamine phosphate from 4-amino-2-methyl-5-diphosphomethylpyrimidine and 4-methyl-5-(2-phosphoethyl)-thiazole
Step 1 of 1: thiamine phosphate synthase (EC 2.5.1.3). Genes: thiE (Pla175_12420, A0A518D8S3)
  2-(2-carboxy-4-methylthiazol-5-yl)ethyl phosphate + 4-amino-2-methyl-5-(diphosphooxymethyl)pyrimidine + 2 H(+) = thiamine phosphate + CO2 + diphosphate [RHEA:47848]
  2-[(2R,5Z)-2-carboxy-4-methylthiazol-5(2H)-ylidene]ethyl phosphate + 4-amino-2-methyl-5-(diphosphooxymethyl)pyrimidine + 2 H(+) = thiamine phosphate + CO2 + diphosphate [RHEA:47844]
  4-methyl-5-(2-phosphooxyethyl)-thiazole + 4-amino-2-methyl-5-(diphosphooxymethyl)pyrimidine + H(+) = thiamine phosphate + diphosphate [RHEA:22328]

Not placed at a step:
Member: phosphomethylpyrimidine synthase (EC 4.1.99.17). Genes: thiC (Pla175_11170, A0A518D8D8)
  5-amino-1-(5-phospho-beta-D-ribosyl)imidazole + S-adenosyl-L-methionine = 4-amino-2-methyl-5-(phosphooxymethyl)pyrimidine + CO + 5'-deoxyadenosine + formate + L-methionine + 3 H(+) [RHEA:24840]
Member: thiazole synthase (EC 2.8.1.10). Genes: thiG (Pla175_02050, A0A518D5V4)
  [ThiS sulfur-carrier protein]-C-terminal-Gly-aminoethanethioate + 2-iminoacetate + 1-deoxy-D-xylulose 5-phosphate = [ThiS sulfur-carrier protein]-C-terminal Gly-Gly + 2-[(2R,5Z)-2-carboxy-4-methylthiazol-5(2H)-ylidene]ethyl phosphate + 2 H2O + H(+) [RHEA:26297]
Other members. Genes: hcnC (Pla175_19720, A0A518DAU5)

Pathway: thiamine diphosphate biosynthesis (cofactor biosynthesis) in Pirellulimonas nuda.
